LPS core biosynthesis in Neisseria canis

Class: Bacterial outer membrane biogenesis. Proteins placed by automatic annotation (unreviewed entries).

Member: lipid IVA 3-deoxy-D-manno-octulosonic acid transferase (EC 2.4.99.12). Genes: waaA (NCTC10296_00409, A0A448D5Y1)
  lipid IVA (E. coli) + CMP-3-deoxy-beta-D-manno-octulosonate = alpha-Kdo-(2->6)-lipid IVA (E. coli) + CMP + H(+) [RHEA:28066]
